Lysine biosynthesis - Candidatus Methanospirare jalkutatii
KEGG pathway mjk00300
Organism: Candidatus Methanospirare jalkutatii (Prokaryotes > Archaea > Methanobacteriota > Methanospirare)
The steps and any description are KEGG's general ones. This genome's genes are matched to them by orthology.
Only part of this genome's gene assignments is listed here.
Class: Metabolism > Amino acid metabolism

Reactions
* L-Aspartate 4-semialdehyde => (2S,4S)-4-Hydroxy-2,3,4,5-tetrahydrodipicolinate. L-Aspartate 4-semialdehyde + Pyruvate <=> (2S,4S)-4-Hydroxy-2,3,4,5-tetrahydrodipicolinate + H2O (R10147, EC 4.3.3.7). Catalysed by 4-hydroxy-tetrahydrodipicolinate synthase: dapA (N2V74_00615), dapA (N2V74_05245).
* 2,3,4,5-Tetrahydrodipicolinate <=> LL-2,6-Diaminoheptanedioate. LL-2,6-Diaminoheptanedioate + 2-Oxoglutarate <=> 2,3,4,5-Tetrahydrodipicolinate + L-Glutamate + H2O (R07613, EC 2.6.1.83). Catalysed by LL-diaminopimelate aminotransferase: N2V74_07570.
